map04900 - Anopheles coluzzii
KEGG pathway acoz04900
Organism: Anopheles coluzzii (Eukaryotes > Animals > Insects > Diptera)
Derived from the reference map by orthology, which does not show that the pathway is active here.
Only part of this genome's gene assignments is listed here.

Genes:
* 120951979: 3beta-hydroxy-Delta5-steroid dehydrogenase / steroid Delta-isomerase [K00070; EC 1.1.1.145, 5.3.3.1]
* 120959864: sepiapterin reductase-like [K00072; EC 1.1.1.153]
* Dhpr (120948093): dihydropteridine reductase isoform X1 [K00357; EC 1.5.1.34]
* ple (120949126): tyrosine 3-monooxygenase isoform X1 [K00501; EC 1.14.16.2]
* Pi3K92E (120949499): phosphatidylinositol 4,5-bisphosphate 3-kinase catalytic subunit beta isoform [K00922; EC 2.7.1.153]
* 120949531: lipase 3-like [K01052; EC 3.1.1.13]
* 120950560: lipase 3-like [K01052; EC 3.1.1.13]
* 120950926: lipase 3-like [K01052; EC 3.1.1.13]
* 120950927: lipase 3-like [K01052; EC 3.1.1.13]
* 120953017: uncharacterized protein LOC120953017 [K01052; EC 3.1.1.13]
* 120953779: lipase 1-like [K01052; EC 3.1.1.13]
* 120956292: lipase 3-like [K01052; EC 3.1.1.13]
* Pu (120950439): GTP cyclohydrolase 1 isoform X1 [K01495; EC 3.5.4.16]
* 120957195: aromatic-L-amino-acid decarboxylase-like isoform X1 [K01593; EC 4.1.1.28, 4.1.1.105]
* purple (120957844): 6-pyruvoyl tetrahydrobiopterin synthase [K01737; EC 4.2.3.12, 4.1.2.50]
* Pi3K21B (120953852): LOW QUALITY PROTEIN: uncharacterized protein LOC120953852 [K02649]
* 120949236: glycogen synthase kinase 3 beta [K03083; EC 2.7.11.26]
* 120950548: heat shock 70 kDa protein cognate 4 [K03283]
* 120951229: heat shock protein 70 A1-like [K03283]
* 120951254: LOW QUALITY PROTEIN: heat shock protein 70 A1-like [K03283]
* 120951274: heat shock protein 70 A1 [K03283]
* 120951377: heat shock protein 70 A1 [K03283]
* 120951395: heat shock protein 70 A1 [K03283]
* 120951396: heat shock protein 70 A1 [K03283]
* 120951480: heat shock protein 70 A1-like [K03283]
* 120953149: heat shock 70 kDa protein cognate 4-like [K03283]
* 120948687: heat shock protein 83-like [K04079]
* 120948688: heat shock protein 83 [K04079]
* Dop2R (120950786): dopamine receptor D2 [K04145]
* Lgr1 (120950814): thyrotropin receptor [K04249]
* Dsor1 (120947396): mitogen-activated protein kinase kinase 1 [K04368; EC 2.7.12.2]
* rl (120957306): mitogen-activated protein kinase 1/3 [K04371; EC 2.7.11.24]
* crc (120959921): uncharacterized protein LOC120959921 isoform X1 [K04374]
* hop (120956007): Janus kinase 2 [K04447; EC 2.7.10.2]
* Jra (120953126): transcription factor AP-1 [K04448]
* Akt (120961024): RAC serine/threonine-protein kinase [K04456; EC 2.7.11.1]
* nej (120953861): histone acetyltransferase p300 isoform X1 [K04498; EC 2.3.1.48]
* Med (120951078): mothers against decapentaplegic homolog 4 [K04501]
* Galphao (120953849): G protein alpha o subunit isoform X1 [K04534]
* Gbeta13F (120961003): guanine nucleotide-binding protein subunit beta-1 [K04536]
* 120961445: uncharacterized WD repeat-containing protein alr3466-like [K04536]
* 120958346: guanine nucleotide-binding protein subunit beta-5 [K04539]
* Ggamma30A (120955436): guanine nucleotide-binding protein subunit gamma-e isoform X1 [K04547]
* 120949914: diuretic hormone receptor-like isoform X1 [K04578]
* Galphai (120961679): G protein alpha i subunit [K04630]
* Galphas (120959132): guanine nucleotide-binding protein G(s) subunit alpha [K04632]
* Galphaq (120952153): guanine nucleotide-binding protein G(q) subunit alpha isoform X1 [K04634]
* sax (120947580): activin receptor type-1 [K04675; EC 2.7.11.30]
* Ca-alpha1T (120953265): voltage-dependent calcium channel T type alpha-1G [K04854]
* slo (120952824): potassium large conductance calcium-activated channel subfamily M alpha member 1 [K04936]
* 120950679: glutamate receptor 3 [K05199]
* Nmdar1 (120949733): glutamate receptor ionotropic, NMDA 1 [K05208]
* Nmdar2 (120960959): glutamate receptor ionotropic, NMDA 2B [K05210]
* 120961033: glutamate receptor ionotropic, NMDA 3A [K05213]
* norpA (120952289): 1-phosphatidylinositol 4,5-bisphosphate phosphodiesterase isoform X1 [K05858; EC 3.1.4.11]
* Plc21C (120954627): 1-phosphatidylinositol 4,5-bisphosphate phosphodiesterase classes I and II isoform X1 [K05858; EC 3.1.4.11]
* CrebB (120959796): cyclic AMP response element-binding protein B isoform X1 [K05870]
* HDAC1 (120953183): histone deacetylase 1/2 [K06067; EC 3.5.1.98]
* Hsl (120948401): hormone-sensitive lipase [K07188; EC 3.1.1.79]
* SREBP (120961057): sterol regulatory element-binding protein 1 [K07197]
* Tor (120958476): serine/threonine-protein kinase mTOR [K07203; EC 2.7.11.1]
* rut (120959989): Ca(2+)/calmodulin-responsive adenylate cyclase isoform X1 [K08041; EC 4.6.1.1]
* Adcy2 (120955519): adenylate cyclase type 2 isoform X1 [K08042; EC 4.6.1.1]
* Ac3 (120955699): adenylate cyclase type 3 [K08043; EC 4.6.1.1]
* Adcy8 (120949475): adenylyl cyclase 78C [K08048; EC 4.6.1.1]
* Ac13E (120960963): adenylate cyclase type 9 isoform X1 [K08049; EC 4.6.1.1]
* kar (120957645): MFS transporter, MCT family, solute carrier family 16 (monocarboxylic acid transporters), member 10 [K08187]
* Hr38 (120957207): probable nuclear hormone receptor HR38 isoform X1 [K08558]
* 120950456: uncharacterized protein LOC120950456 isoform X1 [K09048]
* CrebA (120957409): cyclic AMP response element-binding protein A isoform X1 [K09048]
* 120949900: GATA-binding factor A isoform X1 [K09183]
* 120949357: dendritic arbor reduction protein 1-like [K09203]
* 120951300: homeobox protein Nkx-2.4-like [K09342]
* Lim3 (120956727): LIM/homeobox protein Lhx3 isoform X1 [K09374]
* 120958395: forkhead box protein D2-like isoform X1 [K09405]
* 120955026: G1/S-specific cyclin-D2 [K10151]
* 120957733: LOW QUALITY PROTEIN: signal transducer and transcription activator-like [K11224]
* Stat92E (120958964): signal transducer and transcription activator isoform X1 [K11224]
* 120955738: estradiol 17-beta-dehydrogenase 8 [K13370; EC 1.1.1.62, 1.1.1.239]
* Duox (120957353): dual oxidase [K13411; EC 1.6.3.1, 1.11.1.-]
* put (120950615): activin receptor type-2B [K13596; EC 2.7.11.30]
* dsb (120949866): lysosome membrane protein 2 [K13885]
* 120958058: protein croquemort-like [K13885]
* 120958231: protein croquemort-like [K13885]
* MED1 (120955117): mediator of RNA polymerase II transcription subunit 1 [K15144]
* MED14 (120947713): mediator of RNA polymerase II transcription subunit 14 [K15156]
* 120954862: insulin-like growth factor-binding protein complex acid labile subunit [K17256]
* 120956922: lactotransferrin [K17283; EC 3.4.21.-]
* grn (120949191): transcription factor GATA-3 isoform X1 [K17894]
* Actbeta (120950549): inhibin beta B chain [K22687]
* Smox (120955764): mothers against decapentaplegic homolog 3 [K23605]
